A KEGG organism pathway
Organism: Desulfoscipio gibsoniae (Prokaryotes > Bacteria > Clostridia > Desulfoscipio)
Genes are placed on KEGG's reference pathway by orthology. The organism may not use every step.

[Genes]
* Desgi_2542: (E)-4-hydroxy-3-methyl-but-2-enyl pyrophosphate reductase [K02945]
* Desgi_1827: ribosomal protein S2 [K02967]
* Desgi_0371: ribosomal protein S3, bacterial type [K02982]
* Desgi_0392: ribosomal protein S4, bacterial/organelle type [K02986]
* Desgi_0382: ribosomal protein S5, bacterial/organelle type [K02988]
* Desgi_4748: ribosomal protein S6 [K02990]
* Desgi_0361: ribosomal protein S7, bacterial/organelle [K02992]
* Desgi_0379: ribosomal protein S8 [K02994]
* Desgi_0400: ribosomal protein S9 [K02996]
* Desgi_0364: ribosomal protein S10, bacterial/organelle [K02946]
* Desgi_0391: 30S ribosomal protein S11 [K02948]
* Desgi_0360: ribosomal protein S12, bacterial/organelle [K02950]
* Desgi_0390: 30S ribosomal protein S13 [K02952]
* Desgi_0378: ribosomal protein S14 [K02954]
* Desgi_1851: ribosomal protein S15 [K02956]
* Desgi_2746: ribosomal protein S16 [K02959]
* Desgi_0374: 30S ribosomal protein S17 [K02961]
* Desgi_4746: ribosomal protein S18 [K02963]
* Desgi_0369: ribosomal protein S19, bacterial/organelle [K02965]
* Desgi_1317: ribosomal protein S20 [K02968]
* Desgi_1334: ribosomal protein S21 [K02970]
* Desgi_0354: ribosomal protein L1 [K02863]
* Desgi_0368: ribosomal protein L2, bacterial/organellar [K02886]
* Desgi_0365: 50S ribosomal protein L3, bacterial [K02906]
* Desgi_0366: 50S ribosomal protein L4, bacterial/organelle [K02926]
* Desgi_0377: ribosomal protein L5 [K02931]
* Desgi_0380: ribosomal protein L6, bacterial type [K02933]
* Desgi_0356: ribosomal protein L7/L12 [K02935]
* Desgi_4743: ribosomal protein L9 [K02939]
* Desgi_0355: ribosomal protein L10 [K02864]
* Desgi_0353: 50S ribosomal protein L11 [K02867]
* Desgi_0399: ribosomal protein L13, bacterial type [K02871]
* Desgi_0375: ribosomal protein L14, bacterial/organelle [K02874]
* Desgi_0384: ribosomal protein L15, bacterial/organelle [K02876]
* Desgi_0372: ribosomal protein L16, bacterial/organelle [K02878]
* Desgi_0394: ribosomal protein L17 [K02879]
* Desgi_0381: ribosomal protein L18, bacterial type [K02881]
* Desgi_2740: ribosomal protein L19 [K02884]
* Desgi_1694: ribosomal protein L20 [K02887]
* Desgi_3291: ribosomal protein L21 [K02888]
* Desgi_0370: ribosomal protein L22, bacterial type [K02890]
* Desgi_0367: ribosomal protein L23 [K02892]
* Desgi_0376: ribosomal protein L24, bacterial/organelle [K02895]
* Desgi_0125: ribosomal protein L25, Ctc-form [K02897]
* Desgi_3290: ribosomal protein L27 [K02899]
* Desgi_2818: ribosomal protein L28 [K02902]
* Desgi_0373: ribosomal protein L29 [K02904]
* Desgi_0383: ribosomal protein L30, bacterial/organelle [K02907]
* Desgi_4622: ribosomal protein L31 [K02909]
* Desgi_2804: ribosomal protein L32 [K02911]
* Desgi_0350: ribosomal protein L33 [K02913]
* Desgi_0001: ribosomal protein L34, bacterial type [K02914]
* Desgi_1693: ribosomal protein L35 [K02916]
* Desgi_0389: ribosomal protein L36, bacterial type [K02919]
* Desgi_0359: ribosomal protein HS6-type (S12/L30/L7a) [K07590]
* Desgi_1707: 16S ribosomal RNA [K01977]
* Desgi_1234: 16S ribosomal RNA [K01977]
* Desgi_0009: 16S ribosomal RNA [K01977]
* Desgi_4076: 16S ribosomal RNA [K01977]
* Desgi_4050: 16S ribosomal RNA [K01977]
* Desgi_4067: 16S ribosomal RNA [K01977]
* Desgi_1527: 16S ribosomal RNA [K01977]
* Desgi_1719: 16S ribosomal RNA [K01977]
* Desgi_0011: 23S ribosomal RNA [K01980]
* Desgi_4075: 23S ribosomal RNA [K01980]
* Desgi_1236: 23S ribosomal RNA [K01980]
* Desgi_4065: 23S ribosomal RNA [K01980]
* Desgi_1708: 23S ribosomal RNA [K01980]
* Desgi_4049: 23S ribosomal RNA [K01980]
* Desgi_1528: 23S ribosomal RNA [K01980]
* Desgi_1721: 23S ribosomal RNA [K01980]
* Desgi_4048: 5S ribosomal RNA [K01985]
* Desgi_4064: 5S ribosomal RNA [K01985]
* Desgi_4074: 5S ribosomal RNA [K01985]
* Desgi_1709: 5S ribosomal RNA [K01985]
* Desgi_0012: 5S ribosomal RNA [K01985]
* Desgi_1237: 5S ribosomal RNA [K01985]
* Desgi_1722: 5S ribosomal RNA [K01985]
* Desgi_1777: 5S ribosomal RNA [K01985]

Name of this pathway: Ribosome - Desulfoscipio gibsoniae
KEGG pathway dgi03010
Class: Genetic Information Processing > Translation
